Flavin biosynthesis

Organism: Fragaria vesca
Source: Plant Reactome R-FVE-1119379; GO: FAD biosynthetic process (GO:0006747)

Inferred computationally, by protein orthology, from the curated rice pathway; names of forms and residue numbers follow that pathway's proteins.

Parent pathway: Cofactor biosyntheses

Steps in order:

Step 1. riboflavin synthase
Inputs: 6,7-dimethyl-8-(1-D-ribityl)lumazine
Outputs: 5-amino-6-ribitylamino-2,4(1H,3H)-pyrimidinedione + RIB
Compartment: cytosol
Enzyme or catalyst: Homologues of riboflavin synthase (LOC_OS04G42000.1), riboflavin synthase activity (EC 2.5.1.9)
Where:
  5-amino-6-ribitylamino-2,4(1H,3H)-pyrimidinedione = 5-amino-6-(D-ribitylamino)uracil
  RIB = riboflavin(1-)
  Homologues of riboflavin synthase (LOC_OS04G42000.1) = any of mrna10161.1-v1.0-hybrid, mrna01673.1-v1.0-hybrid
Followed by: step 2

Step 2. riboflavin kinase
Inputs: RIB + ATP
Outputs: FMN + ADP
Compartment: cytosol
Enzyme or catalyst: riboflavin kinase, riboflavin kinase activity (EC 2.7.1.26)
Where:
  riboflavin kinase = any of Homologues of haloacid dehalogenase-like hydrolase domain-containing protein 1A (LOC_OS10G32730.1), mrna00793.1-v1.0-hybrid
  Homologues of haloacid dehalogenase-like hydrolase domain-containing protein 1A (LOC_OS10G32730.1) = any of mrna17658.1-v1.0-hybrid, mrna30696.1-v1.0-hybrid
Followed by: step 3

Step 3. FAD synthetase
Inputs: FMN + ATP
Outputs: FAD + PPi
Compartment: cytosol
Enzyme or catalyst: mrna00793.1-v1.0-hybrid, FMN adenylyltransferase activity (EC 2.7.7.2)

Step 4. diaminohydroxyphosphoribosylaminopyrimidine deaminase
Inputs: 2,5-diamino-6-(ribosylamino)-4-(3H)-pyrimidinone 5'-phosphate + H2O
Outputs: 5-amino-6-(5'-phosphoribosylamino)uracil + NH3
Compartment: cytosol
Enzyme or catalyst: Homologues of riboflavin biosynthesis protein ribD (LOC_OS03G02600.1), diaminohydroxyphosphoribosylaminopyrimidine deaminase activity (EC 3.5.4.26)
Where:
  2,5-diamino-6-(ribosylamino)-4-(3H)-pyrimidinone 5'-phosphate = 2,5-diamino-4-hydroxy-6-(5-phosphoribosylamino)pyrimidine
  5-amino-6-(5'-phosphoribosylamino)uracil = 5-amino-6-(5-phospho-beta-D-ribosylamino)uracil
  Homologues of riboflavin biosynthesis protein ribD (LOC_OS03G02600.1) = any of mrna03016.1-v1.0-hybrid, mrna31452.1-v1.0-hybrid
Followed by: step 5

Step 5. 5-amino-6-(5-phosphoribosylamino)uracil reductase
Inputs: 5-amino-6-(5'-phosphoribosylamino)uracil + NADPH + H+
Outputs: 5-amino-6-(5'-phosphoribitylamino)uracil + NADP+
Compartment: cytosol
Enzyme or catalyst: Homologues of riboflavin biosynthesis protein ribD (LOC_OS03G02600.1), 5-amino-6-(5-phosphoribosylamino)uracil reductase activity (EC 1.1.1.193)
Where:
  5-amino-6-(5'-phosphoribitylamino)uracil = 5-amino-6-(5-phospho-D-ribitylamino)uracil

Participating genes (7): mrna00793.1-v1.0-hybrid, mrna01673.1-v1.0-hybrid, mrna03016.1-v1.0-hybrid, mrna10161.1-v1.0-hybrid, mrna17658.1-v1.0-hybrid, mrna30696.1-v1.0-hybrid, mrna31452.1-v1.0-hybrid